DUMP biosynthesis in Microbotryum intermedium

Class: Pyrimidine metabolism. Proteins placed by automatic annotation (unreviewed entries).

Sub-pathway: dUMP from dCTP (dUTP route)
Step 2 of 2: dUTP diphosphatase (EC 3.6.1.23). Genes: BQ2448_3363 (A0A238FER8)
  dUTP + H2O = dUMP + diphosphate + H(+) [RHEA:10248]
